Organism: Ptilonorhynchus violaceus. Proteins placed by automatic annotation (unreviewed entries).

Sub-pathway: N-formimidoyl-L-glutamate from L-histidine
Step 3 of 3: imidazolonepropionase (EC 3.5.2.7). Genes: Amdhd1 (PTIVIO_R14332, A0A7K6C2S6)
  4-imidazolone-5-propanoate + H2O = N-formimidoyl-L-glutamate [RHEA:23660]

Not placed at a step:
Other members. Genes: Ftcd (PTIVIO_R13530, A0A7K6BL04)

Pathway: L-histidine degradation into L-glutamate (amino-acid degradation) in Ptilonorhynchus violaceus.
